Organism: Carpinus fangiana
Source: MapMan bin assignment (PLAZA 5.0)

Genes assigned to this bin (2):
- Cfa020869
- Cfa022887

MapMan bin: Protein modification > lipidation > glycophosphatidylinositol (GPI) anchor addition > GPI pre-assembly > GPI N-acetylglucosamine transferase complex > component PIG-A
Identifier: 18.3.4.1.1.1
Parent bin: Protein modification > lipidation > glycophosphatidylinositol (GPI) anchor addition > GPI pre-assembly > GPI N-acetylglucosamine transferase complex
